One subsystem of EMBL GEMs Propionispora vibrioides DSM 13305, a genome-scale metabolic model of Propionispora vibrioides DSM 13305: 8 reactions and 7 genes.
The model file names no subsystems; reactions are grouped by the subsystem or pathway that their identifiers have in BiGG, VMH, KEGG or MetaCyc, so a group may be only a fragment of its pathway.

1. Allantoinase, EC 3.5.2.5
   Allantoin + H2O -> Allantoate + H+  (cytosol)
   Genes: WP_091748540.1 or WP_091750844.1

2. Nitrous oxide reductase (nadh), EC 1.7.99.6
   H+ + Nitrous oxide + Nicotinamide adenine dinucleotide - reduced -> H2O + Nicotinamide adenine dinucleotide + Nitrogen  (cytosol)
   Genes: WP_091745759.1

3. Ferredoxin-Nitrite Reductase, EC 1.7.7.1
   8 H+ + Nitrite + 6 Reduced ferredoxin -> 2 H2O + Ammonium + 6 Oxidized ferredoxin  (cytosol)
   Genes: WP_091746560.1

4. Nitric Oxide reductase (cytochrome b) periplasmic
   Menaquinol 8 [cytosol] + 2 Nitric oxide [periplasm] -> Menaquinone 8 [cytosol] + H2O [periplasm] + Nitrous oxide [periplasm]
   Genes: WP_091744166.1

5. Nitrite Reductase (Ubiquinole-8, periplasm)
   3 Ubiquinol-8 [cytosol] + 2 H+ [periplasm] + Nitrite [periplasm] -> 3 Ubiquinone-8 [cytosol] + 2 H2O [periplasm] + Ammonium [periplasm]

6. Nitrite Reductase (Menaquinole-8, periplasm)
   3 Menaquinol 8 [cytosol] + 2 H+ [periplasm] + Nitrite [periplasm] -> 3 Menaquinone 8 [cytosol] + 2 H2O [periplasm] + Ammonium [periplasm]
   Genes: WP_091744341.1 and WP_091744343.1

7. Nitrite reductase (cytochrome) periplasmic
   8 H+ + Nitrite + 6 Periplasmic cytochromes c type - reduced -> 2 H2O + Ammonium + 6 Periplasmic cytochromes c type oxidized  (periplasm)
   Genes: WP_091744341.1

8. Ureidoglycolate hydrolase, EC 3.5.3.19
   2 H+ + H2O + (-)-Ureidoglycolate -> CO2 + Glyoxylate + 2 Ammonium  (cytosol)

Subsystem: Nitrogen metabolism